A KEGG organism pathway
Organism: Pectobacterium wasabiae (Prokaryotes > Bacteria > Enterobacteria > Pectobacterium)
The steps and any description are KEGG's general ones. This genome's genes are matched to them by orthology.

## Reaction sequence 1 (genes listed for only part of it)
(1) L-Glutamate => 4-Aminobutanoate. Reaction R00261. No gene is listed for this step.
(2) 4-Aminobutanoate <=> Succinate semialdehyde. 4-Aminobutanoate + 2-Oxoglutarate <=> Succinate semialdehyde + L-Glutamate (R01648, EC 2.6.1.19). Catalysed by 4-aminobutyrate aminotransferase: A7983_20070.
(3) Succinate semialdehyde => Succinate. Succinate semialdehyde + NAD+ + H2O <=> Succinate + NADH + H+ (R00713, EC 1.2.1.16). Catalysed by succinate-semialdehyde dehydrogenase / glutarate-semialdehyde dehydrogenase: gabD (A7983_20065). Alternatively: Succinate semialdehyde + NADP+ + H2O <=> Succinate + NADPH + H+ (R00714, EC 1.2.1.16, 1.2.1.79). Catalysed by succinate-semialdehyde dehydrogenase / glutarate-semialdehyde dehydrogenase: gabD.

## Further reactions
* L-Glutamate <=> Ammonia + 2-Oxoglutarate. L-Glutamate + NADP+ + H2O <=> 2-Oxoglutarate + Ammonia + NADPH + H+ (R00248, EC 1.4.1.13, 1.4.1.4). Catalysed by glutamate dehydrogenase (NADP+): A7983_08025; glutamate synthase (NADPH) large chain: A7983_09685; glutamate synthase (NADPH) small chain: A7983_09680.
* L-Glutamine + 2-Oxoglutarate => L-Glutamate. 2 L-Glutamate + NADP+ <=> L-Glutamine + 2-Oxoglutarate + NADPH + H+ (R00114, EC 1.4.1.13). Catalysed by glutamate synthase (NADPH) large chain: A7983_09685; glutamate synthase (NADPH) small chain: A7983_09680.
* L-Glutamate => L-Glutamine. ATP + L-Glutamate + Ammonia <=> ADP + Orthophosphate + L-Glutamine (R00253, EC 6.3.1.2). Catalysed by glutamine synthetase: A7983_07920.
* L-Glutamine => Ammonia + L-Glutamate. L-Glutamine + H2O <=> L-Glutamate + Ammonia (R00256, EC 6.3.5.5). Catalysed by carbamoyl-phosphate synthase large subunit: A7983_04275; carbamoyl-phosphate synthase small subunit: A7983_04280.
* L-Glutamine => Carbamoyl phosphate. 2 ATP + L-Glutamine + HCO3- + H2O <=> 2 ADP + Orthophosphate + L-Glutamate + Carbamoyl phosphate (R00575, EC 6.3.5.5). Catalysed by carbamoyl-phosphate synthase large subunit: A7983_04275; carbamoyl-phosphate synthase small subunit: A7983_04280.
* 2-Oxoglutaramate => 2-Oxoglutarate. 2-Oxoglutaramate + H2O <=> 2-Oxoglutarate + Ammonia (R00269, EC 3.5.1.3). Catalysed by omega-amidase: A7983_13290.
* L-Glutamine => D-Glucosamine 6-phosphate. L-Glutamine + D-Fructose 6-phosphate <=> L-Glutamate + D-Glucosamine 6-phosphate (R00768, EC 2.6.1.16). Catalysed by glutamine---fructose-6-phosphate transaminase (isomerizing): A7983_07700.
* L-Glutamine => 5-Phosphoribosylamine. 5-Phosphoribosylamine + Diphosphate + L-Glutamate <=> L-Glutamine + 5-Phospho-alpha-D-ribose 1-diphosphate + H2O (R01072, EC 2.4.2.14). Catalysed by amidophosphoribosyltransferase: A7983_01000.
* L-Alanine <=> Pyruvate. L-Alanine + 2-Oxoglutarate <=> Pyruvate + L-Glutamate (R00258, EC 2.6.1.2). Catalysed by alanine-synthesizing transaminase: A7983_00905.
* 2-Oxosuccinamate => Oxaloacetate. 2-Oxosuccinamate + H2O <=> Oxaloacetate + Ammonia (R00348, EC 3.5.1.3). Catalysed by omega-amidase: A7983_13290.
* L-Aspartate <=> Oxaloacetate. L-Aspartate + 2-Oxoglutarate <=> Oxaloacetate + L-Glutamate (R00355, EC 2.6.1.1). Catalysed by aspartate aminotransferase: A7983_17555.
* L-Aspartate => Oxaloacetate. L-Aspartate + H2O + Oxygen <=> Oxaloacetate + Ammonia + Hydrogen peroxide (R00357, EC 1.4.3.16). Catalysed by L-aspartate oxidase: A7983_02270.
* L-Aspartate => L-Asparagine. ATP + L-Aspartate + Ammonia <=> AMP + Diphosphate + L-Asparagine (R00483, EC 6.3.1.1). Catalysed by aspartate--ammonia ligase: A7983_07780.
* L-Asparagine => L-Aspartate. L-Asparagine + H2O <=> L-Aspartate + Ammonia (R00485, EC 3.5.1.1). Catalysed by L-asparaginase: A7983_14125, A7983_18695; L-asparaginase / beta-aspartyl-peptidase: A7983_08535.
* L-Aspartate => Fumarate. L-Aspartate <=> Fumarate + Ammonia (R00490, EC 4.3.1.1). Catalysed by aspartate ammonia-lyase: A7983_10445, A7983_10995.
* L-Aspartate <=> D-Aspartate (R00491, EC 5.1.1.13). Catalysed by aspartate racemase: A7983_22490, A7983_22615.
* L-Aspartate <=> L-Asparagine. ATP + L-Aspartate + L-Glutamine + H2O <=> AMP + Diphosphate + L-Asparagine + L-Glutamate (R00578, EC 6.3.5.4). Catalysed by asparagine synthase (glutamine-hydrolysing): asnB (A7983_15085).
* L-Aspartate => N6-(1,2-Dicarboxyethyl)-AMP. GTP + IMP + L-Aspartate <=> GDP + Orthophosphate + N6-(1,2-Dicarboxyethyl)-AMP (R01135, EC 6.3.4.4). Catalysed by adenylosuccinate synthase: A7983_04620.
* N6-(1,2-Dicarboxyethyl)-AMP => Fumarate. N6-(1,2-Dicarboxyethyl)-AMP <=> Fumarate + AMP (R01083, EC 4.3.2.2). Catalysed by adenylosuccinate lyase: A7983_06060, A7983_18225.
* L-Aspartate => N-Carbamoyl-L-aspartate. Carbamoyl phosphate + L-Aspartate <=> Orthophosphate + N-Carbamoyl-L-aspartate (R01397, EC 2.1.3.2). Catalysed by aspartate carbamoyltransferase catalytic subunit: A7983_10105; aspartate carbamoyltransferase regulatory subunit: A7983_10100.
* L-Aspartate => N-(L-Arginino)succinate. ATP + L-Citrulline + L-Aspartate <=> AMP + Diphosphate + N-(L-Arginino)succinate (R01954, EC 6.3.4.5). Catalysed by argininosuccinate synthase: A7983_08410.
* N-(L-Arginino)succinate => Fumarate. N-(L-Arginino)succinate <=> Fumarate + L-Arginine (R01086, EC 4.3.2.1). Catalysed by argininosuccinate lyase: A7983_09165.

## Compounds on the reference map, across all species
Ammonia; Pyruvate; L-Glutamate; 2-Oxoglutarate; Oxaloacetate; L-Alanine; Succinate; L-Aspartate; L-Glutamine; Fumarate; L-Asparagine; Citrate; Carbamoyl phosphate; Succinate semialdehyde; 4-Aminobutanoate; D-Glucosamine 6-phosphate; D-Aspartate; N-Carbamoyl-L-aspartate; 2-Oxoglutaramate; N-Acetyl-L-aspartate; 2-Oxosuccinamate; 5-Phosphoribosylamine; N-(L-Arginino)succinate; N6-(1,2-Dicarboxyethyl)-AMP; (S)-1-Pyrroline-5-carboxylate; N-Acetylaspartylglutamate; beta-Citryl-L-glutamate; N-Acetylaspartylglutamylglutamate

This pathway is Alanine, aspartate and glutamate metabolism - Pectobacterium wasabiae.
KEGG pathway pws00250
Class: Metabolism > Amino acid metabolism

## Related pathways
* Glycolysis / Gluconeogenesis; Citrate cycle (TCA cycle); Arginine biosynthesis; Purine metabolism; Pyrimidine metabolism; Glycine, serine and threonine metabolism; Monobactam biosynthesis; Lysine biosynthesis; Arginine and proline metabolism; Histidine metabolism; beta-Alanine metabolism; Cyanoamino acid metabolism; D-Amino acid metabolism; Glutathione metabolism; Amino sugar and nucleotide sugar metabolism; Pyruvate metabolism; Glyoxylate and dicarboxylate metabolism; Butanoate metabolism; C5-Branched dibasic acid metabolism; Nicotinate and nicotinamide metabolism; Pantothenate and CoA biosynthesis; Porphyrin metabolism; Nitrogen metabolism
